A KEGG organism pathway
Organism: Polynucleobacter sp. SHI2 (Prokaryotes > Bacteria > Betaproteobacteria > Polynucleobacter)
Genes are placed on KEGG's reference pathway by orthology. The organism may not use every step.

[Reaction sequence 1]
(1) Palmitoyl-CoA => trans-Hexadec-2-enoyl-CoA. Palmitoyl-CoA + FAD <=> trans-Hexadec-2-enoyl-CoA + FADH2 (R01279, EC 1.3.8.7). Catalysed by acyl-CoA dehydrogenase: PSHI2_04150, PSHI2_12960.
(2) trans-Hexadec-2-enoyl-CoA <=> (S)-3-Hydroxyhexadecanoyl-CoA. (S)-3-Hydroxyhexadecanoyl-CoA <=> trans-Hexadec-2-enoyl-CoA + H2O (R04738, EC 4.2.1.17). Catalysed by enoyl-CoA hydratase: PSHI2_09960.
(3) (S)-3-Hydroxyhexadecanoyl-CoA <=> 3-Oxopalmitoyl-CoA. (S)-3-Hydroxyhexadecanoyl-CoA + NAD+ <=> 3-Oxopalmitoyl-CoA + NADH + H+ (R04737, EC 1.1.1.35). Catalysed by 3-hydroxyacyl-CoA dehydrogenase: PSHI2_12070.
(4) 3-Oxopalmitoyl-CoA <=> Tetradecanoyl-CoA + Acetyl-CoA. Tetradecanoyl-CoA + Acetyl-CoA <=> CoA + 3-Oxopalmitoyl-CoA (R03991, EC 2.3.1.16). Catalysed by acetyl-CoA acyltransferase: PSHI2_12080.
(5) Tetradecanoyl-CoA => trans-Tetradec-2-enoyl-CoA. Tetradecanoyl-CoA + FAD <=> trans-Tetradec-2-enoyl-CoA + FADH2 (R03990, EC 1.3.8.7). Catalysed by acyl-CoA dehydrogenase: PSHI2_04150, PSHI2_12960.
(6) trans-Tetradec-2-enoyl-CoA <=> (S)-3-Hydroxytetradecanoyl-CoA. (S)-3-Hydroxytetradecanoyl-CoA <=> trans-Tetradec-2-enoyl-CoA + H2O (R04740, EC 4.2.1.17). Catalysed by enoyl-CoA hydratase: PSHI2_09960.
(7) (S)-3-Hydroxytetradecanoyl-CoA <=> 3-Oxotetradecanoyl-CoA. (S)-3-Hydroxytetradecanoyl-CoA + NAD+ <=> 3-Oxotetradecanoyl-CoA + NADH (R04739, EC 1.1.1.35). Catalysed by 3-hydroxyacyl-CoA dehydrogenase: PSHI2_12070.
(8) 3-Oxotetradecanoyl-CoA <=> Lauroyl-CoA + Acetyl-CoA. Lauroyl-CoA + Acetyl-CoA <=> CoA + 3-Oxotetradecanoyl-CoA (R03858, EC 2.3.1.16). Catalysed by acetyl-CoA acyltransferase: PSHI2_12080.
(9) Lauroyl-CoA => 2-trans-Dodecenoyl-CoA. Lauroyl-CoA + FAD <=> 2-trans-Dodecenoyl-CoA + FADH2 (R03857, EC 1.3.8.7). Catalysed by acyl-CoA dehydrogenase: PSHI2_04150, PSHI2_12960.
(10) 2-trans-Dodecenoyl-CoA <=> (S)-3-Hydroxydodecanoyl-CoA. (S)-3-Hydroxydodecanoyl-CoA <=> 2-trans-Dodecenoyl-CoA + H2O (R04170, EC 4.2.1.17). Catalysed by enoyl-CoA hydratase: PSHI2_09960.
(11) (S)-3-Hydroxydodecanoyl-CoA <=> 3-Oxododecanoyl-CoA. (S)-3-Hydroxydodecanoyl-CoA + NAD+ <=> 3-Oxododecanoyl-CoA + NADH + H+ (R04741, EC 1.1.1.35). Catalysed by 3-hydroxyacyl-CoA dehydrogenase: PSHI2_12070.
(12) 3-Oxododecanoyl-CoA <=> Decanoyl-CoA + Acetyl-CoA. Decanoyl-CoA + Acetyl-CoA <=> CoA + 3-Oxododecanoyl-CoA (R04742, EC 2.3.1.16). Catalysed by acetyl-CoA acyltransferase: PSHI2_12080.
(13) Decanoyl-CoA => trans-Dec-2-enoyl-CoA. Decanoyl-CoA + FAD <=> trans-Dec-2-enoyl-CoA + FADH2 (R04754, EC 1.3.8.7). Catalysed by acyl-CoA dehydrogenase: PSHI2_04150, PSHI2_12960.
(14) trans-Dec-2-enoyl-CoA <=> (S)-Hydroxydecanoyl-CoA. (S)-Hydroxydecanoyl-CoA <=> trans-Dec-2-enoyl-CoA + H2O (R04744, EC 4.2.1.17). Catalysed by enoyl-CoA hydratase: PSHI2_09960.
(15) (S)-Hydroxydecanoyl-CoA <=> 3-Oxodecanoyl-CoA. (S)-Hydroxydecanoyl-CoA + NAD+ <=> 3-Oxodecanoyl-CoA + NADH + H+ (R04743, EC 1.1.1.35). Catalysed by 3-hydroxyacyl-CoA dehydrogenase: PSHI2_12070.
(16) 3-Oxodecanoyl-CoA <=> Octanoyl-CoA + Acetyl-CoA. Octanoyl-CoA + Acetyl-CoA <=> CoA + 3-Oxodecanoyl-CoA (R03778, EC 2.3.1.16). Catalysed by acetyl-CoA acyltransferase: PSHI2_12080.
(17) Octanoyl-CoA => trans-Oct-2-enoyl-CoA. Octanoyl-CoA + FAD <=> trans-Oct-2-enoyl-CoA + FADH2 (R03777, EC 1.3.8.7). Catalysed by acyl-CoA dehydrogenase: PSHI2_04150, PSHI2_12960.
(18) trans-Oct-2-enoyl-CoA <=> (S)-3-Hydroxyoctanoyl-CoA. (S)-3-Hydroxyoctanoyl-CoA <=> trans-Oct-2-enoyl-CoA + H2O (R04746, EC 4.2.1.17). Catalysed by enoyl-CoA hydratase: PSHI2_09960.
(19) (S)-3-Hydroxyoctanoyl-CoA <=> 3-Oxooctanoyl-CoA. (S)-3-Hydroxyoctanoyl-CoA + NAD+ <=> 3-Oxooctanoyl-CoA + NADH + H+ (R04745, EC 1.1.1.35). Catalysed by 3-hydroxyacyl-CoA dehydrogenase: PSHI2_12070.
(20) 3-Oxooctanoyl-CoA <=> Hexanoyl-CoA + Acetyl-CoA. Hexanoyl-CoA + Acetyl-CoA <=> CoA + 3-Oxooctanoyl-CoA (R04747, EC 2.3.1.16). Catalysed by acetyl-CoA acyltransferase: PSHI2_12080.
(21) Hexanoyl-CoA => trans-Hex-2-enoyl-CoA. Hexanoyl-CoA + FAD <=> trans-Hex-2-enoyl-CoA + FADH2 (R04751, EC 1.3.8.7). Catalysed by acyl-CoA dehydrogenase: PSHI2_04150, PSHI2_12960.
(22) trans-Hex-2-enoyl-CoA <=> (S)-Hydroxyhexanoyl-CoA. (S)-Hydroxyhexanoyl-CoA <=> trans-Hex-2-enoyl-CoA + H2O (R04749, EC 4.2.1.17). Catalysed by enoyl-CoA hydratase: PSHI2_09960.
(23) (S)-Hydroxyhexanoyl-CoA <=> 3-Oxohexanoyl-CoA. (S)-Hydroxyhexanoyl-CoA + NAD+ <=> 3-Oxohexanoyl-CoA + NADH + H+ (R04748, EC 1.1.1.35). Catalysed by 3-hydroxyacyl-CoA dehydrogenase: PSHI2_12070.
(24) 3-Oxohexanoyl-CoA <=> Butanoyl-CoA + Acetyl-CoA. Acetyl-CoA + Butanoyl-CoA <=> CoA + 3-Oxohexanoyl-CoA (R01177, EC 2.3.1.16, 2.3.1.9). Catalysed by acetyl-CoA C-acetyltransferase: PSHI2_11670; acetyl-CoA acyltransferase: PSHI2_12080.
(25) Butanoyl-CoA => Crotonoyl-CoA. Butanoyl-CoA + FAD <=> FADH2 + Crotonoyl-CoA (R01175, EC 1.3.8.7). Catalysed by acyl-CoA dehydrogenase: PSHI2_04150, PSHI2_12960.
(26) Crotonoyl-CoA <=> (S)-3-Hydroxybutanoyl-CoA. (S)-3-Hydroxybutanoyl-CoA <=> Crotonoyl-CoA + H2O (R03026, EC 4.2.1.17). Catalysed by enoyl-CoA hydratase: PSHI2_09960.
(27) (S)-3-Hydroxybutanoyl-CoA <=> Acetoacetyl-CoA. (S)-3-Hydroxybutanoyl-CoA + NAD+ <=> Acetoacetyl-CoA + NADH + H+ (R01975, EC 1.1.1.35). Catalysed by 3-hydroxyacyl-CoA dehydrogenase: PSHI2_12070.
(28) Acetoacetyl-CoA <=> Acetyl-CoA. 2 Acetyl-CoA <=> CoA + Acetoacetyl-CoA (R00238, EC 2.3.1.16, 2.3.1.9). Catalysed by acetyl-CoA C-acetyltransferase: PSHI2_11670; acetyl-CoA acyltransferase: PSHI2_12080.

[Further reactions]
* Hexadecanoic acid <=> Palmitoyl-CoA. ATP + Hexadecanoic acid + CoA <=> AMP + Palmitoyl-CoA + Diphosphate (R01280, EC 6.2.1.3). Catalysed by long-chain-fatty-acid---CoA ligase: fadD (PSHI2_16340).
* Glutaryl-CoA => Crotonoyl-CoA. Glutaryl-CoA + FAD <=> FADH2 + Crotonoyl-CoA + CO2 (R02487, EC 1.3.8.6). Catalysed by glutaryl-CoA dehydrogenase: gcdH (PSHI2_10670).

The pathway described above: Fatty acid degradation - Polynucleobacter sp. SHI2
KEGG pathway poly00071
Class: Metabolism > Lipid metabolism

[Modules complete in this genome]
* beta-Oxidation, acyl-CoA synthesis (M00086)
* beta-Oxidation (M00087)
